Proline degradation

Organism: Olea europaea var. sylvestris
Source: Plant Reactome R-OES-1119337; GO: L-proline catabolic process (GO:0006562)

Inferred computationally, by protein orthology, from the curated rice pathway; names of forms and residue numbers follow that pathway's proteins.

Part of: Amino acid catabolism

Steps:

Step 1: 1-pyrroline-5-carboxylate dehydrogenase
Inputs: H2O + 1PYR-5COOH [mitochondrial matrix] + NAD+ [mitochondrial matrix]
Outputs: NADH [mitochondrial matrix] + L-Glu [mitochondrial matrix]
Catalyst: Aldehyde dehydrogenase [mitochondrial matrix], L-glutamate gamma-semialdehyde dehydrogenase (NAD+) activity (EC 1.2.1.88)
Where:
  1PYR-5COOH = (S)-1-pyrroline-5-carboxylate
  L-Glu = L-glutamate(1-)
  Aldehyde dehydrogenase = any of OE9A080633, OE9A080520, OE9A108859

Participating genes (3): OE9A080520, OE9A080633, OE9A108859